Glycolysis in Glycomyces buryatensis

Class: Carbohydrate degradation. Proteins placed by automatic annotation (unreviewed entries).

Sub-pathway: D-glyceraldehyde 3-phosphate and glycerone phosphate from D-glucose
Step 2 of 4: glucose-6-phosphate isomerase (EC 5.3.1.9). Genes: pgi (FAB82_18900, A0A4S8Q2X2)
  alpha-D-glucose 6-phosphate = beta-D-fructose 6-phosphate [RHEA:11816]
Step 3 of 4: diphosphate--fructose-6-phosphate 1-phosphotransferase (EC 2.7.1.90). Genes: pfp (FAB82_18000, A0A4S8Q814)
  beta-D-fructose 6-phosphate + diphosphate = beta-D-fructose 1,6-bisphosphate + phosphate + H(+) [RHEA:13613]
Step 4 of 4: fructose-bisphosphate aldolase (EC 4.1.2.13). Genes: fbaA (FAB82_13700, A0A4S8QBJ0)
  beta-D-fructose 1,6-bisphosphate = D-glyceraldehyde 3-phosphate + dihydroxyacetone phosphate [RHEA:14729]

Sub-pathway: D-glyceraldehyde 3-phosphate from glycerone phosphate
Step 1 of 1: triose-phosphate isomerase (EC 5.3.1.1). Genes: tpiA (FAB82_18930, A0A4S8QBT4)
  D-glyceraldehyde 3-phosphate = dihydroxyacetone phosphate [RHEA:18585]

Sub-pathway: pyruvate from D-glyceraldehyde 3-phosphate
Step 2 of 5: phosphoglycerate kinase (EC 2.7.2.3). Genes: pgk (FAB82_18935, A0A4S8Q3D3)
  (2R)-3-phosphoglycerate + ATP = (2R)-3-phospho-glyceroyl phosphate + ADP [RHEA:14801]
Step 3 of 5: phosphoglycerate mutase (2,3-diphosphoglycerate-dependent) (EC 5.4.2.11); phosphoglycerate mutase (2,3-diphosphoglycerate-independent) (EC 5.4.2.12). Genes: gpmA (FAB82_12090, A0A4S8QAD8), FAB82_11190 (A0A4S8QL82)
  (2R)-2-phosphoglycerate = (2R)-3-phosphoglycerate [RHEA:15901]
Step 4 of 5: phosphopyruvate hydratase (EC 4.2.1.11). Genes: eno (FAB82_08785, A0A4S8QFU1)
  (2R)-2-phosphoglycerate = phosphoenolpyruvate + H2O [RHEA:10164]
Step 5 of 5: pyruvate kinase (EC 2.7.1.40). Genes: pyk (FAB82_20945, A0A4S8Q9K5)
  pyruvate + ATP = phosphoenolpyruvate + ADP + H(+) [RHEA:18157]
